Chorismate biosynthesis in Halocynthiibacter styelae

Class: Metabolic intermediate biosynthesis. Proteins placed by automatic annotation (unreviewed entries).

Sub-pathway: chorismate from D-erythrose 4-phosphate and phosphoenolpyruvate
Step 2 of 7: 3-dehydroquinate synthase (EC 4.2.3.4). Genes: aroB (H1D41_01680, A0A8J7LNM1)
  7-phospho-2-dehydro-3-deoxy-D-arabino-heptonate = 3-dehydroquinate + phosphate [RHEA:21968]
Step 3 of 7: 3-dehydroquinate dehydratase (EC 4.2.1.10). Genes: aroQ (H1D41_00905, A0A8J7IHJ6)
  3-dehydroquinate = 3-dehydroshikimate + H2O [RHEA:21096]
Step 4 of 7: shikimate dehydrogenase (NADP(+)) (EC 1.1.1.25). Genes: aroE (H1D41_10150, A0A8J7LQ86)
  shikimate + NADP(+) = 3-dehydroshikimate + NADPH + H(+) [RHEA:17737]
Step 5 of 7: shikimate kinase (EC 2.7.1.71). Genes: aroK (H1D41_01685, A0A8J7ID80)
  shikimate + ATP = 3-phosphoshikimate + ADP + H(+) [RHEA:13121]
Step 6 of 7: 3-phosphoshikimate 1-carboxyvinyltransferase (EC 2.5.1.19). Genes: aroA (H1D41_11520, A0A8J7LQF3)
  3-phosphoshikimate + phosphoenolpyruvate = 5-O-(1-carboxyvinyl)-3-phosphoshikimate + phosphate [RHEA:21256]
Step 7 of 7: chorismate synthase (EC 4.2.3.5). Genes: aroC (H1D41_09555, A0A8J7IX13)
  5-O-(1-carboxyvinyl)-3-phosphoshikimate = chorismate + phosphate [RHEA:21020]
